Carubv10017916m.g targets
Capsella rubella, PlantRegMap

Method: promoter scan with the factor's binding motif, no further support

Genes with the motif in their promoter (389):
Carubv10000322m.g, Carubv10004792m.g, Carubv10008832m.g, Carubv10011605m.g, Carubv10000905m.g, Carubv10010413m.g, Carubv10013425m.g, Carubv10007715m.g, Carubv10023661m.g, Carubv10000259m.g, Carubv10016689m.g, Carubv10000893m.g, Carubv10003240m.g, Carubv10018539m.g, Carubv10015966m.g, Carubv10010062m.g, Carubv10020593m.g, Carubv10026199m.g, Carubv10017983m.g, Carubv10013871m.g, Carubv10026692m.g, Carubv10003699m.g, Carubv10008262m.g, Carubv10004730m.g, Carubv10009221m.g,
Carubv10011450m.g, Carubv10024742m.g, Carubv10022338m.g, Carubv10028432m.g, Carubv10018765m.g, Carubv10013081m.g, Carubv10018854m.g, Carubv10025824m.g, Carubv10001580m.g, Carubv10024305m.g, Carubv10024960m.g, Carubv10004534m.g, Carubv10004984m.g, Carubv10016026m.g, Carubv10004498m.g, Carubv10023710m.g, Carubv10013622m.g, Carubv10024863m.g, Carubv10020222m.g, Carubv10006967m.g, Carubv10010958m.g, Carubv10008378m.g, Carubv10025221m.g, Carubv10013019m.g, Carubv10024772m.g,
Carubv10002509m.g, Carubv10014604m.g, Carubv10006835m.g, Carubv10023068m.g, Carubv10000884m.g, Carubv10018425m.g, Carubv10000120m.g, Carubv10017178m.g, Carubv10003300m.g, Carubv10002271m.g, Carubv10010661m.g, Carubv10019305m.g, Carubv10020707m.g, Carubv10025107m.g, Carubv10004533m.g, Carubv10006992m.g, Carubv10027100m.g, Carubv10023371m.g, Carubv10012991m.g, Carubv10005966m.g, Carubv10008543m.g, Carubv10012439m.g, Carubv10009577m.g, Carubv10010610m.g, Carubv10028626m.g,
Carubv10020572m.g, Carubv10028261m.g, Carubv10027760m.g, Carubv10006059m.g, Carubv10017539m.g, Carubv10010340m.g, Carubv10012570m.g, Carubv10008229m.g, Carubv10026720m.g, Carubv10023146m.g, Carubv10024588m.g, Carubv10027321m.g, Carubv10024264m.g, Carubv10022060m.g, Carubv10013923m.g, Carubv10023461m.g, Carubv10026284m.g, Carubv10001786m.g, Carubv10007445m.g, Carubv10020136m.g, Carubv10017867m.g, Carubv10022082m.g, Carubv10015809m.g, Carubv10021820m.g, Carubv10014637m.g,
Carubv10009423m.g, Carubv10010938m.g, Carubv10001330m.g, Carubv10009487m.g, Carubv10021626m.g, Carubv10000304m.g, Carubv10019001m.g, Carubv10002249m.g, Carubv10020851m.g, Carubv10014495m.g, Carubv10011609m.g, Carubv10004944m.g, Carubv10024335m.g, Carubv10011029m.g, Carubv10001858m.g, Carubv10012292m.g, Carubv10015469m.g, Carubv10000588m.g, Carubv10005994m.g, Carubv10009807m.g, Carubv10019219m.g, Carubv10026912m.g, Carubv10027951m.g, Carubv10027136m.g, Carubv10011529m.g,
Carubv10014464m.g, Carubv10010741m.g, Carubv10022351m.g, Carubv10020655m.g, Carubv10016609m.g, Carubv10013463m.g, Carubv10012556m.g, Carubv10006717m.g, Carubv10018385m.g, Carubv10018866m.g, Carubv10003022m.g, Carubv10028006m.g, Carubv10015285m.g, Carubv10024577m.g, Carubv10003288m.g, Carubv10003783m.g, Carubv10027986m.g, Carubv10003609m.g, Carubv10006459m.g, Carubv10006719m.g, Carubv10006803m.g, Carubv10025421m.g, Carubv10025508m.g, Carubv10017832m.g, Carubv10010434m.g,
Carubv10003555m.g, Carubv10014043m.g, Carubv10000756m.g, Carubv10004289m.g, Carubv10000963m.g, Carubv10002627m.g, Carubv10012577m.g, Carubv10019889m.g, Carubv10012243m.g, Carubv10020535m.g, Carubv10001357m.g, Carubv10026971m.g, Carubv10006935m.g, Carubv10021245m.g, Carubv10012654m.g, Carubv10010720m.g, Carubv10014670m.g, Carubv10002589m.g, Carubv10012120m.g, Carubv10020734m.g, Carubv10011103m.g, Carubv10017699m.g, Carubv10019459m.g, Carubv10022474m.g, Carubv10027001m.g,
Carubv10014780m.g, Carubv10010459m.g, Carubv10016649m.g, Carubv10002863m.g, Carubv10019517m.g, Carubv10027091m.g, Carubv10023174m.g, Carubv10018436m.g, Carubv10010378m.g, Carubv10022428m.g, Carubv10017418m.g, Carubv10024060m.g, Carubv10019273m.g, Carubv10026315m.g, Carubv10019188m.g, Carubv10018890m.g, Carubv10022535m.g, Carubv10005543m.g, Carubv10026103m.g, Carubv10000654m.g, Carubv10018168m.g, Carubv10017582m.g, Carubv10007895m.g, Carubv10025186m.g, Carubv10000376m.g,
Carubv10003654m.g, Carubv10020234m.g, Carubv10021450m.g, Carubv10003668m.g, Carubv10008773m.g, Carubv10000839m.g, Carubv10011306m.g, Carubv10021293m.g, Carubv10019132m.g, Carubv10004736m.g, Carubv10013832m.g, Carubv10009534m.g, Carubv10027484m.g, Carubv10013484m.g, Carubv10011608m.g, Carubv10022143m.g, Carubv10013272m.g, Carubv10010797m.g, Carubv10027708m.g, Carubv10027500m.g, Carubv10028686m.g, Carubv10001073m.g, Carubv10010609m.g, Carubv10011502m.g, Carubv10017119m.g,
Carubv10020033m.g, Carubv10018898m.g, Carubv10006176m.g, Carubv10001693m.g, Carubv10023175m.g, Carubv10022969m.g, Carubv10010467m.g, Carubv10026824m.g, Carubv10009133m.g, Carubv10028555m.g, Carubv10019816m.g, Carubv10000024m.g, Carubv10004139m.g, Carubv10018772m.g, Carubv10007271m.g, Carubv10003151m.g, Carubv10019266m.g, Carubv10021070m.g, Carubv10012682m.g, Carubv10028007m.g, Carubv10019589m.g, Carubv10015330m.g, Carubv10003896m.g, Carubv10003935m.g, Carubv10008020m.g,
Carubv10009678m.g, Carubv10001377m.g, Carubv10004465m.g, Carubv10023553m.g, Carubv10026636m.g, Carubv10011074m.g, Carubv10003452m.g, Carubv10007553m.g, Carubv10021302m.g, Carubv10000761m.g, Carubv10027885m.g, Carubv10001505m.g, Carubv10016648m.g, Carubv10006755m.g, Carubv10014988m.g, Carubv10007628m.g, Carubv10021117m.g, Carubv10005938m.g, Carubv10023505m.g, Carubv10005828m.g, Carubv10013901m.g, Carubv10025509m.g, Carubv10018305m.g, Carubv10001022m.g, Carubv10013358m.g,
Carubv10027454m.g, Carubv10022211m.g, Carubv10005279m.g, Carubv10009580m.g, Carubv10020999m.g, Carubv10025292m.g, Carubv10019200m.g, Carubv10005617m.g, Carubv10014426m.g, Carubv10013185m.g, Carubv10027530m.g, Carubv10022231m.g, Carubv10026911m.g, Carubv10016430m.g, Carubv10023334m.g, Carubv10007242m.g, Carubv10012247m.g, Carubv10010719m.g, Carubv10026784m.g, Carubv10023389m.g, Carubv10008554m.g, Carubv10007876m.g, Carubv10018938m.g, Carubv10019463m.g, Carubv10014753m.g,
Carubv10004735m.g, Carubv10009697m.g, Carubv10017668m.g, Carubv10011063m.g, Carubv10007276m.g, Carubv10020462m.g, Carubv10011984m.g, Carubv10025181m.g, Carubv10007048m.g, Carubv10018709m.g, Carubv10011840m.g, Carubv10022260m.g, Carubv10009014m.g, Carubv10023919m.g, Carubv10021909m.g, Carubv10004610m.g, Carubv10005484m.g, Carubv10002153m.g, Carubv10026505m.g, Carubv10011136m.g, Carubv10005076m.g, Carubv10000240m.g, Carubv10000791m.g, Carubv10028210m.g, Carubv10025056m.g,
Carubv10025688m.g, Carubv10020110m.g, Carubv10016928m.g, Carubv10013416m.g, Carubv10011788m.g, Carubv10007760m.g, Carubv10027851m.g, Carubv10021083m.g, Carubv10012151m.g, Carubv10013021m.g, Carubv10003852m.g, Carubv10027699m.g, Carubv10018191m.g, Carubv10012021m.g, Carubv10006636m.g, Carubv10017951m.g, Carubv10002112m.g, Carubv10004118m.g, Carubv10016317m.g, Carubv10004682m.g, Carubv10004801m.g, Carubv10012667m.g, Carubv10003937m.g, Carubv10014259m.g, Carubv10004286m.g,
Carubv10028360m.g, Carubv10018822m.g, Carubv10001140m.g, Carubv10012719m.g, Carubv10009984m.g, Carubv10025759m.g, Carubv10003136m.g, Carubv10005133m.g, Carubv10017304m.g, Carubv10001841m.g, Carubv10008104m.g, Carubv10009464m.g, Carubv10027614m.g, Carubv10013561m.g, Carubv10000762m.g, Carubv10013785m.g, Carubv10017917m.g, Carubv10028365m.g, Carubv10003752m.g, Carubv10027346m.g, Carubv10015353m.g, Carubv10027140m.g, Carubv10000998m.g, Carubv10019129m.g, Carubv10026122m.g,
Carubv10010546m.g, Carubv10013153m.g, Carubv10028026m.g, Carubv10000719m.g, Carubv10020717m.g, Carubv10007025m.g, Carubv10012370m.g, Carubv10016839m.g, Carubv10025999m.g, Carubv10004232m.g, Carubv10007825m.g, Carubv10009237m.g, Carubv10004618m.g, Carubv10019723m.g
